# Pigr
Organism: Mus musculus (translated from human by orthology)
Identifier: O70570
Protein name: Polymeric immunoglobulin receptor

Regulation collected from pathway and interaction resources:
Aplp2 acts on Pigr [CellPhoneDB, ICELLNET; PMID 35922511]
Piga (Phosphatidylinositol N-acetylglucosaminyltransferase subunit A) acts on Pigr [CellTalkDB; PMID 17237408]
Signalling regulators without a cited paper, each activates Pigr: Ifng, Tnf, Usf1 [Wang]
Usf2 (Upstream stimulatory factor 2) induces transcription of Pigr [ExTRI, GEREDB, NTNU.Curated, RegNetwork, TRED, TRRUST, DoRothEA confidence A; PMID 14644095, 15864740, 9756509]
Nfkb1 (Nuclear factor NF-kappa-B p105 subunit) induces transcription of Pigr [DoRothEA-A, HTRI, HTRIdb, RegNetwork, TRED, TRRUST, DoRothEA confidence A; PMID 10803841, 11714807]
Usf1 (Upstream stimulatory factor 1) induces transcription of Pigr [ExTRI, NTNU.Curated, RegNetwork, TRED, TRRUST, DoRothEA confidence A; PMID 14644095, 15864740]
Ar (Androgen receptor) induces transcription of Pigr [RegNetwork, TRED, TRRUST, DoRothEA confidence A; PMID 11171058]
Foxp3 (Forkhead box protein P3) regulates transcription of Pigr [HTRIdb; PMID 20554955]
Irf1 (Interferon regulatory factor 1) induces transcription of Pigr [ExTRI, NTNU.Curated, TRRUST, DoRothEA confidence D; PMID 9973374]
Myc (Myc proto-oncogene protein) induces transcription of Pigr [ExTRI, NTNU.Curated; PMID 14644095]
Rela (Transcription factor p65) induces transcription of Pigr [DoRothEA-A, HTRI, HTRIdb, RegNetwork, TRED, TRRUST, DoRothEA confidence A; PMID 10803841]
Relb (Transcription factor RelB) induces transcription of Pigr [RegNetwork, TRED, TRRUST, DoRothEA confidence A; PMID 15265917]